# Protein homeostasis > ubiquitin-proteasome system > 26S proteasome > 19S regulatory particle > ATPase components

Organism: Aegilops tauschii
Source: MapMan bin assignment (PLAZA 5.0)

Protein homeostasis > ubiquitin-proteasome system > 26S proteasome > 19S regulatory particle > ATPase components > regulatory component RPT1 (1):
AET7Gv20393300

Protein homeostasis > ubiquitin-proteasome system > 26S proteasome > 19S regulatory particle > ATPase components > regulatory component RPT2 (2):
AET2Gv20170500, AET4Gv20497000

Protein homeostasis > ubiquitin-proteasome system > 26S proteasome > 19S regulatory particle > ATPase components > regulatory component RPT3 (2):
- AET2Gv20161500
- AET2Gv21052200

Protein homeostasis > ubiquitin-proteasome system > 26S proteasome > 19S regulatory particle > ATPase components > regulatory component RPT4 (3):
AET0Gv20124500, AET6Gv20407000, AET7Gv20927900

Protein homeostasis > ubiquitin-proteasome system > 26S proteasome > 19S regulatory particle > ATPase components > regulatory component RPT5 (2):
AET3Gv20938000, AET7Gv20342500

Protein homeostasis > ubiquitin-proteasome system > 26S proteasome > 19S regulatory particle > ATPase components > regulatory component RPT6 (1):
- AET7Gv20870300

Identifier: 19.2.5.2.1
Parent bin: Protein homeostasis > ubiquitin-proteasome system > 26S proteasome > 19S regulatory particle
Child terms with annotated genes: Protein homeostasis > ubiquitin-proteasome system > 26S proteasome > 19S regulatory particle > ATPase components > regulatory component RPT1 (1); Protein homeostasis > ubiquitin-proteasome system > 26S proteasome > 19S regulatory particle > ATPase components > regulatory component RPT2 (2); Protein homeostasis > ubiquitin-proteasome system > 26S proteasome > 19S regulatory particle > ATPase components > regulatory component RPT3 (2); Protein homeostasis > ubiquitin-proteasome system > 26S proteasome > 19S regulatory particle > ATPase components > regulatory component RPT4 (3); Protein homeostasis > ubiquitin-proteasome system > 26S proteasome > 19S regulatory particle > ATPase components > regulatory component RPT5 (2); Protein homeostasis > ubiquitin-proteasome system > 26S proteasome > 19S regulatory particle > ATPase components > regulatory component RPT6 (1)
